Menaquinone biosynthesis in Ditibartonella choladocola

Class: Quinol/quinone metabolism. Proteins placed by automatic annotation (unreviewed entries).

Sub-pathway: menaquinol from 1,4-dihydroxy-2-naphthoate
Step 2 of 2: demethylmenaquinone methyltransferase (EC 2.1.1.163); 2-methoxy-6-polyprenyl-1,4-benzoquinol methylase (EC 2.1.1.201). Genes: ubiE (BBC0122_002050, A0A1U9MEI6)
  a 2-demethylmenaquinol + S-adenosyl-L-methionine = a menaquinol + S-adenosyl-L-homocysteine + H(+) [RHEA:42640]
  a 2-methoxy-6-(all-trans-polyprenyl)benzene-1,4-diol + S-adenosyl-L-methionine = a 5-methoxy-2-methyl-3-(all-trans-polyprenyl)benzene-1,4-diol + S-adenosyl-L-homocysteine + H(+) [RHEA:28286]
